L-glutamate biosynthesis II

Organism: Zea mays M162W
Source: MaizeGDB_E2P2_M162W E2P2 pathway table (computationally predicted pathway/genome database)

Reactions in order:
1. NAD(P)H + 2-oxoglutarate + ammonium + H+ <=> NAD(P)+ + H2O + L-glutamate (EC 1.4.1.3; GLUTAMATE-DEHYDROGENASE-NADP+-RXN)
   enzyme: glutamate dehydrogenase [NAD(P)(+)], encoded by Zm00033ab063700, Zm00033ab452840

Genes (2): Zm00033ab063700, Zm00033ab452840

Identifier: GLUTAMATE-SYN2-PWY
Pathway class: L-glutamate Biosynthesis
Evidence in the reference record: computational

Summary (from the reference record of this pathway):
Summary from MetaCyc: Glutamate is biosynthesized in the mitochondrion from the tricarboxylic acid (TCA) cycle intermediate α-ketoglutarate. As shown in this pathway, glutamate dehydrogenase NAD(P)+ produces glutamate by reductive amination of α-ketoglutarate with ammonia. Glutamate is a precursor of proline, ornithine, arginine and glutamine. Other reactions of glutamate biosynthesis are also found. In bacteria, glutamate dehydrogenase and glutamate synthase are both involved in ammonia assimilation. Glutamate synthase (NADPH) (see pathway glutamate biosynthesis I) is widespread in bacteria and is utilized at low concentrations of ammonia. Glutamate dehydrogenase (NADP+) (see pathway glutamate biosynthesis III) does not appear to operate when ammonia is scarce. In fungi and plants, glutamate synthase (NADH) is also involved in ammonia assimilation (see pathway glutamate biosynthesis IV). Plants and cyanobacteria [PMID 10898944] can use a ferredoxin-dependent glutamate synthase (see pathway glutamate biosynthesis V).
